Molybdopterin biosynthesis in Rhizorhabdus dicambivorans Ndbn-20

Genome GCF_002355275.1 (Alphaproteobacteria); 11 of 12 orthologous groups present.

- ModA, ABC-type molybdate transport system, periplasmic component (COG0725): CMV14_RS18535 (WP_066962514.1, 250 aa)
- ModB, ABC-type molybdate transport system, permease component (COG4149): CMV14_RS18540 (WP_066962511.1, 221 aa)
- ModC, ABC-type molybdate transport system, ATPase component (COG4148): CMV14_RS18545 (WP_066962508.1, 209 aa)
- MoaA, GTP 3',8-cyclase MoaA (COG2896; EC 4.1.99.22): CMV14_RS05410 (WP_066963958.1, 341 aa)
- MoaC, Molybdenum cofactor biosynthesis enzyme MoaC (COG0315; EC 4.6.1.17): CMV14_RS00435 (WP_066964647.1, 157 aa)
- MoaE, Molybdopterin synthase catalytic subunit MoaE (COG0314; EC 2.8.1.12): CMV14_RS04720 (WP_066968619.1, 152 aa)
- MoaD, Molybdopterin synthase sulfur carrier subunit MoaD (COG1977; EC 2.8.1.12): CMV14_RS04725 (WP_083216086.1, 85 aa)
- MobA, Molybdopterin-guanine dinucleotide biosynthesis protein A (COG0746; EC 2.7.7.77): CMV14_RS20210 (WP_066966872.1, 191 aa)
- ThiF, Molybdopterin biosynthesis adenylyltransferase (COG0476; EC 2.7.7.80): CMV14_RS10990 (WP_066958943.1, 249 aa)
- MoeA, Molybdopterin Mo-transferase (COG0303; EC 2.10.1.1): CMV14_RS00440 (WP_066964645.1, 395 aa)
- MoaB, Molybdopterin adenylyltransferase MoaB/MogA (COG0521; EC 2.7.7.75): CMV14_RS06640 (WP_066960851.1, 175 aa)
Not found in this genome: MobB (COG1763)
